Lysine degradation - Salinivirga cyanobacteriivorans
KEGG pathway blq00310
Organism: Salinivirga cyanobacteriivorans (Prokaryotes > Bacteria > Bacteroidota > Salinivirga)
Genes are placed on KEGG's reference pathway by orthology. The organism may not use every step.
Class: Metabolism > Amino acid metabolism

[Reactions]
5-Oxopentanoate <=> Glutarate. 5-Oxopentanoate + NAD+ + H2O <=> Glutarate + NADH + H+ (R02401, EC 1.2.1.20). Catalysed by succinate-semialdehyde dehydrogenase / glutarate-semialdehyde dehydrogenase: sad (L21SP5_00466).
Acetoacetyl-CoA => Acetyl-CoA. 2 Acetyl-CoA <=> CoA + Acetoacetyl-CoA (R00238, EC 2.3.1.9). Catalysed by acetyl-CoA C-acetyltransferase: pcaF (L21SP5_02611), thlA (L21SP5_03417).
L-2-Aminoadipate 6-semialdehyde <=> L-2-Aminoadipate (R13037). Catalysed by L-aminoadipate-semialdehyde dehydrogenase: aldA (L21SP5_00541).
[Dihydrolipoyllysine-residue succinyltransferase] S-glutaryldihydrolipoyllysine => Glutaryl-CoA. Glutaryl-CoA + Enzyme N6-(dihydrolipoyl)lysine <=> CoA + [Dihydrolipoyllysine-residue succinyltransferase] S-glutaryldihydrolipoyllysine (R02571, EC 2.3.1.61). Catalysed by 2-oxoglutarate dehydrogenase E2 component (dihydrolipoamide succinyltransferase): pdhC_2 (L21SP5_01196), sucB (L21SP5_03272), pdhC_1 (L21SP5_00502).
Enzyme N6-(dihydrolipoyl)lysine => Enzyme N6-(lipoyl)lysine. Enzyme N6-(dihydrolipoyl)lysine + NAD+ <=> Enzyme N6-(lipoyl)lysine + NADH + H+ (R07618, EC 1.8.1.4). Catalysed by dihydrolipoyl dehydrogenase: lpdC (L21SP5_00805).
L-Lysine <=> (3S)-3,6-Diaminohexanoate (R00461, EC 5.4.3.2). Catalysed by lysine 2,3-aminomutase: kamA (L21SP5_02659).
4-Trimethylammoniobutanal => 4-Trimethylammoniobutanoate. 4-Trimethylammoniobutanal + NAD+ + H2O <=> 4-Trimethylammoniobutanoate + NADH + H+ (R03283, EC 1.2.1.3). Catalysed by aldehyde dehydrogenase (NAD+): alkH (L21SP5_00048).
